Complex: Predicted complex G6PD-PLA2G10-SWSAP1-TDP2 and others
Organism: Homo sapiens
Complex Portal accession: CPX-11890

Components:
PLA2G10 (Group 10 secretory phospholipase A2, UniProt O15496)
TDP2 (Tyrosyl-DNA phosphodiesterase 2, UniProt O95551)
G6PD (Glucose-6-phosphate 1-dehydrogenase, UniProt P11413)
ZSWIM7 (Zinc finger SWIM domain-containing protein 7, UniProt Q19AV6)
SWSAP1 (ATPase SWSAP1, UniProt Q6NVH7)

hu.MAP: huMAP3_08246.1
Evidence: machine learning method evidence used in automatic assertion (ECO:0008004)